MapMan bin: Protein biosynthesis > organelle machinery > mitochondrial ribosome > small ribosomal subunit proteome > component mtRPS9
Species: Pisum sativum
Database: MapMan bin assignment (PLAZA 5.0)
Identifier: 17.7.1.2.7
Parent bin: Protein biosynthesis > organelle machinery > mitochondrial ribosome > small ribosomal subunit proteome

Genes assigned to this bin (1):
- Psat6g075200
